# Wdr41
Organism: Mus musculus (translated from human by orthology)
Evidence: text mining, prediction, high-throughput screens or automatic expansion of pathway diagrams; not curated as such by hand
Identifier: Q3UDP0
Protein name: WD repeat-containing protein 41

Text-mined or predicted regulation:
- Transcription factors without a cited paper, each regulates transcription of Wdr41: Cebpa, E2f1, E2f4, Egr1, Esr1, Ets1, Foxa1, Gata3, Prdm14, Spi1, Stat1, Tfap2c [PAZAR, DoRothEA confidence D]; Ctcf [ENCODE-proximal, PAZAR, DoRothEA confidence D]